UMP biosynthesis via de novo pathway in Bipolaris maydis C5

Class: Pyrimidine metabolism. Proteins placed by automatic annotation (unreviewed entries).

Sub-pathway: (S)-dihydroorotate from bicarbonate
Step 2 of 3: aspartate carbamoyltransferase (EC 2.1.3.2); carbamoyl-phosphate synthase (glutamine-hydrolyzing) (EC 6.3.5.5); carbamoyl-phosphate synthase (ammonia) (EC 6.3.4.16); glutaminase (EC 3.5.1.2). Genes: COCHEDRAFT_1026622 (M2UQD9)
  carbamoyl phosphate + L-aspartate = N-carbamoyl-L-aspartate + phosphate + H(+) [RHEA:20013]
  hydrogencarbonate + L-glutamine + 2 ATP + H2O = carbamoyl phosphate + L-glutamate + 2 ADP + phosphate + 2 H(+) [RHEA:18633]
  hydrogencarbonate + NH4(+) + 2 ATP = carbamoyl phosphate + 2 ADP + phosphate + 2 H(+) [RHEA:18029]
  L-glutamine + H2O = L-glutamate + NH4(+) [RHEA:15889]

Sub-pathway: orotate from (S)-dihydroorotate (quinone route)
Step 1 of 1: dihydroorotate dehydrogenase (quinone) (EC 1.3.5.2). Genes: COCHEDRAFT_94197 (M2U245)
  (S)-dihydroorotate + a quinone = orotate + a quinol [RHEA:30187]

Sub-pathway: UMP from orotate
Step 1 of 2: orotate phosphoribosyltransferase (EC 2.4.2.10). Genes: COCHEDRAFT_32787 (M2TP14)
  orotidine 5'-phosphate + diphosphate = orotate + 5-phospho-alpha-D-ribose 1-diphosphate [RHEA:10380]
Step 2 of 2: orotidine-5'-phosphate decarboxylase (EC 4.1.1.23). Genes: COCHEDRAFT_1128706 (M2TBC8)
  orotidine 5'-phosphate + H(+) = UMP + CO2 [RHEA:11596]

Not placed at a step:
Member: dihydroorotate oxidase (fumarate) (EC 1.3.98.1). Genes: COCHEDRAFT_1194398 (M2T1Z5)
  (S)-dihydroorotate + fumarate = orotate + succinate [RHEA:30059]
Other members. Genes: COCHEDRAFT_1129238 (M2V4Z6)
